# Nucleotide metabolism > purines

Organism: Oryza sativa Japonica Group
Source: MapMan bin assignment (MapMan store resource 541)

Nucleotide metabolism > purines > ribonucleotide (RN) anabolism (16):
- LOC107277292 (probable phosphoribosylformylglycinamidine synthase, chloroplastic/mitochondrial)
- LOC4324764 (amidophosphoribosyltransferase, chloroplastic)
- LOC4324899 (probable phosphoribosylformylglycinamidine synthase, chloroplastic/mitochondrial)
- LOC4327345 (phosphoribosylaminoimidazole carboxylase, chloroplastic)
- LOC4331792 (adenylosuccinate synthetase 1, chloroplastic-like)
- LOC4332642 (uncharacterized LOC4332642)
- LOC4333815 (adenylosuccinate synthetase 2, chloroplastic-like)
- LOC4334671 (phosphoribosylformylglycinamidine cyclo-ligase, chloroplastic)
- LOC4338879 (amidophosphoribosyltransferase, chloroplastic)
- LOC4344854 (phosphoribosylamine--glycine ligase)
- LOC4344931 (uncharacterized LOC4344931)
- LOC4345953 (phosphoribosylglycinamide formyltransferase, chloroplastic)
- LOC4347318 (phosphoribosylaminoimidazole-succinocarboxamide synthase, chloroplastic)
- LOC4351721 (phosphoribosylamine--glycine ligase)
- LOC_Os05g18790
- LOC_Os06g22560

Nucleotide metabolism > purines > GMP biosynthesis (5):
- LOC4334308 (inosine-5'-monophosphate dehydrogenase)
- LOC4338495 (probable AMP deaminase)
- LOC4344179 (N6-mAMP deaminase)
- LOC4344386 (probable AMP deaminase)
- LOC4345281 (uncharacterized LOC4345281)

Nucleotide metabolism > purines > salvage pathway (8):
LOC107275550, LOC107276353, LOC4329972, LOC4330032, LOC4336327, LOC4336412, LOC4343246, LOC4352670

Nucleotide metabolism > purines > phosphotransfers (9):
LOC4344470, LOC4331502, LOC4337358, LOC4351850, LOC4344534, LOC4332674, LOC4352344, LOC4345177, LOC_Os11g20790

Nucleotide metabolism > purines > catabolism (12):
LOC4324793, LOC4334277, LOC4333153, LOC4346302, LOC4352706, LOC4337428, LOC4343286, LOC4341777, LOC4334690, LOC4342824, LOC4333171, LOC4333020

Nucleotide metabolism > purines > extracellular ATP (11):
LOC4343574, LOC4338756, LOC4343575, LOC_Os05g33450, LOC4345665, LOC_Os05g33644, LOC4350385, LOC4343573, LOC4332967, LOC9270318, LOC4338446

Identifier: 6.1
Parent bin: Nucleotide metabolism
Child terms with annotated genes: Nucleotide metabolism > purines > ribonucleotide (RN) anabolism (16); Nucleotide metabolism > purines > GMP biosynthesis (5); Nucleotide metabolism > purines > salvage pathway (8); Nucleotide metabolism > purines > phosphotransfers (9); Nucleotide metabolism > purines > catabolism (12); Nucleotide metabolism > purines > extracellular ATP (11)
